# Chromatin organisation > nucleosome remodeling > other chromatin remodeling activities > Rad5/16-like group > chromatin remodeling factor (Rad5-like)

Organism: Secale cereale
Source: MapMan bin assignment (PLAZA 5.0)

Genes assigned to this bin (1):
- GWHGASIY008007

Identifier: 12.4.8.3.2
Parent bin: Chromatin organisation > nucleosome remodeling > other chromatin remodeling activities > Rad5/16-like group
